A KEGG organism pathway
Organism: Bathycoccus prasinos (Eukaryotes > Plants > Green algae > Mamiellophyceae)
The steps and any description are KEGG's general ones. This genome's genes are matched to them by orthology.

Reactions:
* O-1-Alk-1-enyl-2-acyl-sn-glycero-3-phosphoethanolamine => 1-(1-Alkenyl)-sn-glycero-3-phosphoethanolamine. O-1-Alk-1-enyl-2-acyl-sn-glycero-3-phosphoethanolamine + H2O <=> 1-(1-Alkenyl)-sn-glycero-3-phosphoethanolamine + Carboxylate (R07379, EC 3.1.1.4). Catalysed by TAG lipase / steryl ester hydrolase / phospholipase A2 / LPA acyltransferase: Bathy05g03440, Bathy06g03390.
* 2-Acetyl-1-alkyl-sn-glycero-3-phosphocholine => 1-Organyl-2-lyso-sn-glycero-3-phosphocholine. 2-Acetyl-1-alkyl-sn-glycero-3-phosphocholine + H2O <=> 1-Organyl-2-lyso-sn-glycero-3-phosphocholine + Acetate (R04452, EC 3.1.1.47). Catalysed by platelet-activating factor acetylhydrolase: Bathy06g03530.
* 1-Organyl-2-lyso-sn-glycero-3-phosphocholine => 2-Acetyl-1-alkyl-sn-glycero-3-phosphocholine. Acetyl-CoA + 1-Organyl-2-lyso-sn-glycero-3-phosphocholine <=> CoA + 2-Acetyl-1-alkyl-sn-glycero-3-phosphocholine (R03437, EC 2.3.1.67). Catalysed by lysophospholipid acyltransferase: Bathy09g01250.
* 1-Radyl-2-acyl-sn-glycero-3-phosphocholine => 1-Organyl-2-lyso-sn-glycero-3-phosphocholine. 1-Radyl-2-acyl-sn-glycero-3-phosphocholine + H2O <=> 1-Organyl-2-lyso-sn-glycero-3-phosphocholine + Carboxylate (R07387, EC 3.1.1.4). Catalysed by TAG lipase / steryl ester hydrolase / phospholipase A2 / LPA acyltransferase: Bathy05g03440, Bathy06g03390.

This pathway is Ether lipid metabolism - Bathycoccus prasinos.
KEGG pathway bpg00565
Class: Metabolism > Lipid metabolism
